2518605.3 (emmamglass/ProbioticsAndWomensHealth): Exchange and demand reactions
Organism: Segatella hominis
52 reactions.

Boundary reactions, extracellular, both ways: Citrulline; Oxaloacetate; L-Cysteine; L-Proline; Citrate; Ca2+; BIOT; Na+; L-Methionine; Co2+; Pyridoxol; PAN; L-Tyrosine; Mg; Nicotinamide; L-Tryptophan; L-Valine; Deoxyadenosine; Cl-; L-Leucine; Folate; Thiamin; D-Fructose; D-Ribose; Riboflavin; L-Phenylalanine; Deoxycytidine; Fe2+; Tetrathionate; Phosphate; Mn2+; L-Threonine; Orotate; K+; L-Glutamate; H2O; H+; methymenaquinol 7; Glucose-1-phosphate; Sulfite; L-Alanine; L-Arginine; L-Asparagine; L-Aspartate; L-Glutamine; Glycine; L-Histidine; L-Isoleucine; L-Lysine; L-Serine; D-Glucose.
Boundary reactions, cytosol, leaves the system: Biomass.